# RNA processing > organelle machinery > plastidial mRNA stabilisation > ribonucleoprotein (CP31)

Organism: Pisum sativum
Source: MapMan bin assignment (PLAZA 5.0)

Genes assigned to this bin (1):
- Psat5g118040

Identifier: 16.11.2.2
Parent bin: RNA processing > organelle machinery > plastidial mRNA stabilisation
